D-ribose degradation in Microbacterium pygmaeum

Class: Carbohydrate metabolism. Proteins placed by automatic annotation (unreviewed entries).

Sub-pathway: D-ribose 5-phosphate from beta-D-ribopyranose
Step 2 of 2: ribokinase (EC 2.7.1.15). Genes: rbsK (SAMN04489810_0565, A0A1G7V1G3)
  D-ribose + ATP = D-ribose 5-phosphate + ADP + H(+) [RHEA:13697]
